# RNA polymerase - Advenella mimigardefordensis
KEGG pathway amim03020
Organism: Advenella mimigardefordensis (Prokaryotes > Bacteria > Betaproteobacteria > Advenella)
Genes are placed on KEGG's reference pathway by orthology. The organism may not use every step.
Class: Genetic Information Processing > Transcription

## Genes
  rpoA (MIM_c38940): DNA-directed RNA polymerase subunit alpha [K03040; EC 2.7.7.6]
  rpoB (MIM_c40630): DNA-directed RNA polymerase subunit beta [K03043; EC 2.7.7.6]
  rpoC (MIM_c40620): DNA-directed RNA polymerase subunit beta' [K03046; EC 2.7.7.6]
  rpoZ (MIM_c18860): DNA-directed RNA polymerase subunit omega [K03060; EC 2.7.7.6]
